A KEGG organism pathway
Organism: Pandoraea commovens (Prokaryotes > Bacteria > Betaproteobacteria > Pandoraea)
Genes are placed on KEGG's reference pathway by orthology. The organism may not use every step.

## Reaction sequence 1 (genes listed for only part of it)
1) Sulfur-carrier protein => Adenylyl-[sulfur-carrier protein]. Reaction R07459. No gene is listed for this step.
2) Adenylyl-[sulfur-carrier protein] => Thiocarboxy-[sulfur-carrier protein]. Reaction R07461. No gene is listed for this step.
3) New starting compound: Glycine => Iminoglycine. Glycine + Oxygen <=> Iminoglycine + Hydrogen peroxide (R07463, EC 1.4.3.19). Catalysed by glycine oxidase: NTU39_24815.
4) 1-Deoxy-D-xylulose 5-phosphate + Iminoglycine + Thiocarboxy-[sulfur-carrier protein] => 2-[(2R,5Z)-2-Carboxy-4-methylthiazol-5(2H)-ylidene]ethyl phosphate. 1-Deoxy-D-xylulose 5-phosphate + Iminoglycine + Thiocarboxy-[sulfur-carrier protein] <=> 2-[(2R,5Z)-2-Carboxy-4-methylthiazol-5(2H)-ylidene]ethyl phosphate + Sulfur-carrier protein + 2 H2O (R10247, EC 2.8.1.10). Catalysed by thiazole synthase: NTU39_24805.
5) 2-[(2R,5Z)-2-Carboxy-4-methylthiazol-5(2H)-ylidene]ethyl phosphate => 2-(2-Carboxy-4-methylthiazol-5-yl)ethyl phosphate. Reaction R09977. No gene is listed for this step.
6) New starting compound: Aminoimidazole ribotide => 4-Amino-2-methyl-5-(phosphooxymethyl)pyrimidine. Aminoimidazole ribotide + S-Adenosyl-L-methionine <=> 4-Amino-2-methyl-5-(phosphooxymethyl)pyrimidine + 5'-Deoxyadenosine + L-Methionine + Formate + CO (R03472, EC 4.1.99.17). Catalysed by phosphomethylpyrimidine synthase: thiC (NTU39_20685).
7) 4-Amino-2-methyl-5-(phosphooxymethyl)pyrimidine => 4-Amino-5-hydroxymethyl-2-methylpyrimidine diphosphate. ATP + 4-Amino-2-methyl-5-(phosphooxymethyl)pyrimidine <=> ADP + 4-Amino-5-hydroxymethyl-2-methylpyrimidine diphosphate (R04509, EC 2.7.4.7). Catalysed by hydroxymethylpyrimidine/phosphomethylpyrimidine kinase: thiD (NTU39_12030), NTU39_23060.
8) 4-Amino-5-hydroxymethyl-2-methylpyrimidine diphosphate + 2-(2-Carboxy-4-methylthiazol-5-yl)ethyl phosphate => Thiamin monophosphate. 4-Amino-5-hydroxymethyl-2-methylpyrimidine diphosphate + 2-(2-Carboxy-4-methylthiazol-5-yl)ethyl phosphate <=> Thiamin monophosphate + Diphosphate + CO2 (R10712, EC 2.5.1.3). Catalysed by thiamine-phosphate pyrophosphorylase: NTU39_24800.
9) Thiamin monophosphate => Thiamin diphosphate. ATP + Thiamin monophosphate <=> ADP + Thiamin diphosphate (R00617, EC 2.7.4.16). Catalysed by thiamine-monophosphate kinase: thiL (NTU39_23600).

## Reaction sequence 2 (genes listed for only part of it)
1) 5-(2-Hydroxyethyl)-4-methylthiazole => 4-Methyl-5-(2-phosphooxyethyl)thiazole. Reaction R04448. No gene is listed for this step.
2) New starting compound: 4-Amino-5-hydroxymethyl-2-methylpyrimidine => 4-Amino-2-methyl-5-(phosphooxymethyl)pyrimidine. ATP + 4-Amino-5-hydroxymethyl-2-methylpyrimidine <=> ADP + 4-Amino-2-methyl-5-(phosphooxymethyl)pyrimidine (R03471, EC 2.7.1.49). Catalysed by hydroxymethylpyrimidine/phosphomethylpyrimidine kinase: thiD, NTU39_23060.
3) 4-Amino-2-methyl-5-(phosphooxymethyl)pyrimidine => 4-Amino-5-hydroxymethyl-2-methylpyrimidine diphosphate. Reaction R04509 (thiD, NTU39_23060), as in step 7 of reaction sequence 1.
4) 4-Amino-5-hydroxymethyl-2-methylpyrimidine diphosphate + 4-Methyl-5-(2-phosphooxyethyl)thiazole => Thiamin monophosphate. 4-Amino-5-hydroxymethyl-2-methylpyrimidine diphosphate + 4-Methyl-5-(2-phosphooxyethyl)thiazole <=> Diphosphate + Thiamin monophosphate (R03223, EC 2.5.1.3). Catalysed by thiamine-phosphate pyrophosphorylase: NTU39_24800.

## Further reactions
- Thiamin monophosphate => Thiamine. Thiamin monophosphate + H2O <=> Thiamine + Orthophosphate (R02135, EC 3.1.3.100). Catalysed by ribosome biogenesis GTPase / thiamine phosphate phosphatase: rsgA (NTU39_09660).
- Thiamin diphosphate => Thiamin monophosphate. Thiamin diphosphate + H2O <=> Thiamin monophosphate + Orthophosphate (R00615, EC 3.6.1.-). Catalysed by ribosome biogenesis GTPase / thiamine phosphate phosphatase: rsgA.
- Thiamin diphosphate => Thiamin triphosphate. Thiamin diphosphate + ADP <=> Thiamin triphosphate + AMP (R11319, EC 2.7.4.3). Catalysed by adenylate kinase: adk (NTU39_21200).
- D-Glyceraldehyde 3-phosphate + Pyruvate => 1-Deoxy-D-xylulose 5-phosphate. Pyruvate + D-Glyceraldehyde 3-phosphate <=> 1-Deoxy-D-xylulose 5-phosphate + CO2 (R05636, EC 2.2.1.7). Catalysed by 1-deoxy-D-xylulose-5-phosphate synthase: dxs (NTU39_08415), dxs (NTU39_17555).
- [Enzyme]-cysteine + L-Cysteine => [Enzyme]-S-sulfanylcysteine. [Enzyme]-cysteine + L-Cysteine <=> [Enzyme]-S-sulfanylcysteine + L-Alanine (R07460, EC 2.8.1.7). Catalysed by cysteine desulfurase: NTU39_10005.

This pathway is Thiamine metabolism - Pandoraea commovens.
KEGG pathway pcom00730
Class: Metabolism > Metabolism of cofactors and vitamins
